# Bacterial secretion system - Rhizobium leguminosarum bv. trifolii CB782
KEGG pathway rlu03070
Organism: Rhizobium leguminosarum bv. trifolii CB782 (Prokaryotes > Bacteria > Alphaproteobacteria > Rhizobium)
Genes are placed on KEGG's reference pathway by orthology. The organism may not use every step.
Class: Environmental Information Processing > Membrane transport

[Genes]
- RLEG12_07350: hemolysin secretion protein D [K11003]
- RLEG12_07345: peptidase C39 [K11004]
- RLEG12_12805: preprotein translocase subunit SecD [K12257]
- RLEG12_18940: preprotein translocase subunit SecD [K12257]
- RLEG12_17700: preprotein translocase subunit SecE [K03073]
- RLEG12_20465: preprotein translocase subunit SecG [K03075]
- secY (RLEG12_17870): preprotein translocase subunit SecY [K03076]
- RLEG12_18935: preprotein translocase [K03210]
- RLEG12_11695: insertase [K03217]
- RLEG12_29125: preprotein translocase subunit SecA [K03070; EC 7.4.2.8]
- RLEG12_30245: cell division protein FtsY [K03110]
- RLEG12_31305: preprotein translocase subunit SecB [K03071]
- RLEG12_30265: Ffh, signal recognition particle protein [K03106; EC 3.6.5.4]
- RLEG12_07970: preprotein translocase subunit TatA [K03116]
- RLEG12_18895: preprotein translocase subunit TatA [K03116]
- RLEG12_18900: translocase [K03117]
- RLEG12_18905: preprotein translocase subunit TatC [K03118]
- RLEG12_00410: type VI secretion protein [K03194]
- RLEG12_07570: VirB1 type IV secretion protein [K03194]
- RLEG12_00415: type VI secretion protein [K03197]
- RLEG12_07575: VirB2 type IV secretion protein [K03197]
- RLEG12_00420: type VI secretion protein [K03198]
- RLEG12_07580: type IV secretion protein VirB3 [K03198]
- RLEG12_00430: type VI secretion protein [K03200]
- RLEG12_07590: VirB5 type IV secretion protein [K03200]
- RLEG12_00445: type VI secretion protein [K03204]
- RLEG12_07610: type IV secretion protein VirB9 [K03204]
- RLEG12_00435: conjugal transfer protein TraH [K03201]
- RLEG12_07600: VirB6 type IV secretion protein [K03201]
- RLEG12_00440: conjugal transfer protein TraJ [K03203]
- RLEG12_07605: conjugal transfer protein TraJ [K03203]
- RLEG12_07615: type IV secretion protein VirB10 [K03195]
- RLEG12_00425: type VI secretion protein [K03199; EC 7.4.2.8]
- RLEG12_07585: transporter [K03199; EC 7.4.2.8]
- RLEG12_00460: type VI secretion protein [K03196; EC 7.4.2.8]
- RLEG12_07620: type IV secretion protein VirB11 [K03196; EC 7.4.2.8]
- RLEG12_00475: type VI secretion protein [K03205; EC 7.4.2.8]
- RLEG12_01135: conjugal transfer protein TraG [K03205; EC 7.4.2.8]
- RLEG12_07705: conjugal transfer protein TraG [K03205; EC 7.4.2.8]
- RLEG12_10720: fimbrial protein [K11904]
- RLEG12_10710: hypothetical protein [K11903]
- RLEG12_10645: type VI secretion protein IcmF [K11891]
- RLEG12_10650: cell envelope biogenesis protein OmpA [K11892]
- RLEG12_10705: ATPase [K11907]
